Pathway: Benzoate degradation - Candidatus Brevifilum fermentans
KEGG pathway abat00362
Organism: Candidatus Brevifilum fermentans (Prokaryotes > Bacteria > Chloroflexota > Brevifilum)
Derived from the reference map by orthology, which does not show that the pathway is active here.
Only part of this genome's gene assignments is listed here.
Class: Metabolism > Xenobiotics biodegradation and metabolism

Reactions:
- Cyclohexane-1-carboxylate => trans-4-Hydroxycyclohexanecarboxylate. Cyclohexane-1-carboxylate + 2 Reduced ferredoxin + Oxygen + 2 H+ <=> trans-4-Hydroxycyclohexanecarboxylate + 2 Oxidized ferredoxin + H2O (R13327, EC 1.14.15.40). Catalysed by 3-phenylpropionate/trans-cinnamate dioxygenase ferredoxin reductase component: CFX1CAM_1444.
- Acetoacetyl-CoA => Acetyl-CoA. 2 Acetyl-CoA <=> CoA + Acetoacetyl-CoA (R00238, EC 2.3.1.9). Catalysed by acetyl-CoA C-acetyltransferase: CFX1CAM_0208, CFX1CAM_1309, CFX1CAM_1391.
- Glutaconyl-1-CoA => Crotonoyl-CoA. Glutaconyl-1-CoA <=> Crotonoyl-CoA + CO2 (R03028, EC 1.3.8.6, 7.2.4.5). Catalysed by carboxybiotin decarboxylase: CFX1CAM_2064.
